UDP-N-acetyl-alpha-D-glucosamine biosynthesis in Caldicoprobacter faecalis

Class: Nucleotide-sugar biosynthesis. Proteins placed by automatic annotation (unreviewed entries).

Sub-pathway: UDP-N-acetyl-alpha-D-glucosamine from N-acetyl-alpha-D-glucosamine 1-phosphate
Step 1 of 1: UDP-N-acetylglucosamine diphosphorylase (EC 2.7.7.23); glucosamine-1-phosphate N-acetyltransferase (EC 2.3.1.157). Genes: glmU (SAMN05444406_12417, A0A1I5XCF6)
  N-acetyl-alpha-D-glucosamine 1-phosphate + UTP + H(+) = UDP-N-acetyl-alpha-D-glucosamine + diphosphate [RHEA:13509]
  alpha-D-glucosamine 1-phosphate + acetyl-CoA = N-acetyl-alpha-D-glucosamine 1-phosphate + CoA + H(+) [RHEA:13725]
